A KEGG organism pathway
Organism: Cottoperca gobio (Eukaryotes > Animals > Fishes > other Teleostei)
The steps and any description are KEGG's general ones. This genome's genes are matched to them by orthology.

Reaction sequence 1 (genes listed for only part of it):
Step 1: D-Glucose 1-phosphate => UDP-glucose. UTP + D-Glucose 1-phosphate <=> Diphosphate + UDP-glucose (R00289, EC 2.7.7.9). Catalysed by UTP--glucose-1-phosphate uridylyltransferase: ugp2 (115020785).
Step 2: UDP-glucose => UDP-glucuronate. UDP-glucose + H2O + 2 NAD+ <=> UDP-glucuronate + 2 NADH + 2 H+ (R00286, EC 1.1.1.22). Catalysed by UDPglucose 6-dehydrogenase: ugdh (115011453).
Step 3: UDP-glucuronate <=> beta-D-Glucuronoside. UDP-glucuronate + ROH <=> UDP + beta-D-Glucuronoside (R01383, EC 2.4.1.17). Catalysed by glucuronosyltransferase: 115004135, 115004151, 115013093, 115013112, 115013816, 115018774, 115022454, 115025952, 115027341, 115027349, 115028733.
Step 4: beta-D-Glucuronoside => D-Glucuronate. H2O + beta-D-Glucuronoside <=> D-Glucuronate + Alcohol (R01478, EC 3.2.1.31). Catalysed by beta-glucuronidase: gusb (115019304); klotho: kl (115018775).
Step 5: D-Glucuronate <=> L-Gulonate. L-Gulonate + NADP+ <=> D-Glucuronate + NADPH + H+ (R01481, EC 1.1.1.2). Catalysed by alcohol dehydrogenase (NADP+): akr1a1b (115006648), akr1a1a (115013352).
Step 6: L-Gulonate <=> L-Gulono-1,4-lactone. L-Gulono-1,4-lactone + H2O <=> L-Gulonate (R02933, EC 3.1.1.17). Catalysed by gluconolactonase: rgn (115005364).
Step 7: L-Gulono-1,4-lactone => Ascorbate. Reaction R03184 then R00647 or R10053. No gene is listed for this step.

Reaction sequence 2 (genes listed for only part of it):
Step 1: myo-Inositol => D-Glucuronate. myo-Inositol + Oxygen <=> D-Glucuronate + H2O (R01184, EC 1.13.99.1). Catalysed by inositol oxygenase: miox (115010220).
Step 2: D-Glucuronate <=> D-Glucuronate 1-phosphate. ATP + D-Glucuronate <=> ADP + D-Glucuronate 1-phosphate (R01476, EC 2.7.1.43). Catalysed by glucuronokinase: gkup (115018244).
Step 3: D-Glucuronate 1-phosphate => UDP-glucuronate. Reaction R01381. No gene is listed for this step.

Further reactions:
UDP-glucuronate => D-Glucuronate. UDP-glucuronate + H2O <=> UDP + D-Glucuronate (R08615, EC 2.4.1.17). Catalysed by glucuronosyltransferase: 115004135, 115004151, 115013093, 115013112, 115013816, 115018774, 115022454, 115025952, 115027341, 115027349, 115028733.
D-Glucuronolactone <=> D-Glucarate. D-Glucuronolactone + NAD+ + 2 H2O <=> D-Glucarate + NADH + H+ (R02957, EC 1.2.1.3). Catalysed by aldehyde dehydrogenase (NAD+): aldh16a1 (115011875), aldh3a2a (115017701), 115018178, aldh3a2b (115019306); aldehyde dehydrogenase family 9 member A1: aldh9a1a.1 (115006566), aldh9a1b (115022391); aldehyde dehydrogenase family 7 member A1: aldh7a1 (115006729).
2,5-Dioxopentanoate <=> 2-Oxoglutarate. 2,5-Dioxopentanoate + NADP+ + H2O <=> 2-Oxoglutarate + NADPH + H+ (R00264, EC 1.2.1.3). Catalysed by aldehyde dehydrogenase (NAD+): aldh16a1, aldh3a2a, 115018178, aldh3a2b.

This pathway is Ascorbate and aldarate metabolism - Cottoperca gobio.
KEGG pathway cgob00053
Class: Metabolism > Carbohydrate metabolism
